Vom1r-ps20
Organism: Rattus norvegicus (translated from human by orthology)
Evidence: text mining, prediction, high-throughput screens or automatic expansion of pathway diagrams; not curated as such by hand
Identifier: A0A8I6AQH5

Text-mined or predicted regulation:
- Transcription factors without a cited paper, each regulates transcription of Vom1r-ps20: Egr1 [PAZAR, DoRothEA confidence D]